Polypeptide chain elongation in Rubrobacter tropicus

Class: Protein biosynthesis. Proteins placed by automatic annotation (unreviewed entries).

Other members. Genes: efp (GBA63_10470, A0A6G8Q9N6)
